Menaquinone biosynthesis in Glaciimonas immobilis

Class: Quinol/quinone metabolism. Proteins placed by automatic annotation (unreviewed entries).

Sub-pathway: menaquinol from 1,4-dihydroxy-2-naphthoate
Step 2 of 2: demethylmenaquinone methyltransferase (EC 2.1.1.163); 2-methoxy-6-polyprenyl-1,4-benzoquinol methylase (EC 2.1.1.201). Genes: ubiE (HNR39_003244, A0A840RXY6)
  a 2-demethylmenaquinol + S-adenosyl-L-methionine = a menaquinol + S-adenosyl-L-homocysteine + H(+) [RHEA:42640]
  a 2-methoxy-6-(all-trans-polyprenyl)benzene-1,4-diol + S-adenosyl-L-methionine = a 5-methoxy-2-methyl-3-(all-trans-polyprenyl)benzene-1,4-diol + S-adenosyl-L-homocysteine + H(+) [RHEA:28286]
